Protein biosynthesis > mRNA quality control
Chara braunii, MapMan bin assignment (PLAZA 5.0)

Identifier: 17.3
Parent bin: Protein biosynthesis
Child terms with annotated genes: Protein biosynthesis > mRNA quality control > Exon Junction complex (EJC) (10); Protein biosynthesis > mRNA quality control > NMD Nonsense-Mediated Decay (10); Protein biosynthesis > mRNA quality control > NGD No-Go Decay (4)

Protein biosynthesis > mRNA quality control > Exon Junction complex (EJC) (10):
CBR_g6624, CBR_g5711, CBR_g19771, CBR_g19411, CBR_g22015, CBR_g46302, CBR_g12758, CBR_g53754, CBR_g50691, CBR_g50338

Protein biosynthesis > mRNA quality control > NMD Nonsense-Mediated Decay (10):
CBR_g19436, CBR_g22389, CBR_g24301, CBR_g36287, CBR_g38493, CBR_g39626, CBR_g45510, CBR_g45513, CBR_g8052, CBR_g8254

Protein biosynthesis > mRNA quality control > NGD No-Go Decay (4):
CBR_g24366, CBR_g30899, CBR_g36359, CBR_g49302
